# Motor proteins - Ictidomys tridecemlineatus (thirteen-lined ground squirrel)
KEGG pathway iti04814
Organism: Ictidomys tridecemlineatus (thirteen-lined ground squirrel) (Eukaryotes > Animals > Mammals > Rodents)
The steps and any description are KEGG's general ones. This genome's genes are matched to them by orthology.
Class: Cellular Processes > Cell motility

Genes
  Dctn1 (101965549): dynactin 1 [K04648]
  101954496: actin beta/gamma 1 [K05692]
  Actb (101958638): actin, cytoplasmic 1 [K05692]
  Actg1 (101958696): actin, cytoplasmic 2 [K05692]
  Myl1 (101969976): myosin light chain 1 [K05738]
  Tnnc1 (101974424): troponin C, slow skeletal and cardiac muscles [K05865]
  Tuba8 (101958916): tubulin alpha-8 chain isoform X1 [K07374]
  101968254: tubulin alpha [K07374]
  Tuba4a (101969889): tubulin alpha-4A chain [K07374]
  101970177: tubulin alpha [K07374]
  101972766: tubulin alpha [K07374]
  101973055: tubulin alpha [K07374]
  Tuba1c (101973343): tubulin alpha [K07374]
  101975061: tubulin alpha [K07374]
  Tubal3 (101978071): tubulin alpha chain-like 3 [K07374]
  120887441: tubulin alpha [K07374]
  101962295: tubulin beta-2B chain [K07375]
  Tubb4b (101973284): tubulin beta-4B chain [K07375]
  Myo3b (101955192): (RefSeq) myosin-IIIb isoform X1 [K08834; EC 2.7.11.1]
  Myo3a (101960539): (RefSeq) myosin-IIIa isoform X5 [K08834; EC 2.7.11.1]
  Myl2 (101966625): myosin regulatory light chain 2, ventricular/cardiac muscle isoform [K10351]
  Myh11 (101963227): myosin-11 isoform X1 [K10352]
  Myh10 (101968553): myosin-10 isoform X6 [K10352]
  Myh14 (101976882): myosin-14 [K10352]
  Myh9 (101978565): myosin-9 isoform X3 [K10352]
  Acta1 (101972057): actin, alpha skeletal muscle [K10354]
  Myo1c (101956177): myosin I [K10356]
  Myo1h (101959297): myosin I [K10356]
  Myo1g (101962727): myosin I [K10356]
  Myo1f (101964307): myosin I [K10356]
  Myo1a (101966463): myosin I [K10356]
  Myo1e (101973188): myosin I [K10356]
  Myo1d (101974559): myosin I [K10356]
  Myo1b (101976621): myosin I [K10356]
  Myo5c (101960044): myosin V [K10357]
  Myo5a (101964057): myosin V [K10357]
  Myo5b (101975204): myosin V [K10357]
  Myo6 (101968201): myosin VI [K10358]
  Myo7a (101963692): myosin VIIa [K10359]
  Myo9a (101956501): myosin IX [K10360]
  Myo9b (101971342): myosin IX [K10360]
  Myo15a (101966490): myosin XV [K10361]
  Myo15b (101972598): myosin XV [K10361]
  Myo18a (101968828): myosin XVIII [K10362]
  Myo18b (101971063): myosin XVIII [K10362]
  Capza1 (101963471): F-actin-capping protein subunit alpha-1 [K10364]
  Capza3 (101972683): F-actin-capping protein subunit alpha-3 [K10364]
  Capza2 (101973548): F-actin-capping protein subunit alpha-2 [K10364]
  Capzb (101974605): F-actin-capping protein subunit beta isoform X2 [K10365]
  Tnni1 (101975046): troponin I, slow skeletal muscle [K10371]
  Tnnt1 (101970435): troponin T, slow skeletal muscle [K10372]
  101969631: tropomyosin 1 [K10373]
  Tpm1 (101977491): tropomyosin 1 [K10373]
  Tpm2 (101976903): tropomyosin 2 [K10374]
  101959803: tropomyosin 4 [K10375]
  Tpm4 (101976078): tropomyosin 4 [K10375]
  101969275: tubulin gamma [K10389]
  Tubg2 (101969562): tubulin gamma [K10389]
  Tubd1 (101956932): tubulin delta [K10390]
  Tube1 (101965673): tubulin epsilon [K10391]
  Kif1b (101957269): kinesin family member 1 [K10392]
  Kif1c (101963758): kinesin family member 1 [K10392]
  Kif1a (101977341): kinesin family member 1 [K10392]
  Kif2b (101961506): kinesin family member 2/24 [K10393]
  Kif24 (101963909): kinesin family member 2/24 [K10393]
  Kif2a (101973120): kinesin family member 2/24 [K10393]
  Kif2c (101977690): kinesin family member 2/24 [K10393]
  Kif3a (101973663): kinesin family member 3A [K10394]
  Kif4a (101965687): kinesin family member 4 [K10395]
  Kif5b (101966142): kinesin-1 heavy chain [K10396; EC 5.6.1.3]
  Kif5a (101973280): kinesin heavy chain isoform X6 [K10396; EC 5.6.1.3]
  Kif5c (101973754): kinesin heavy chain [K10396; EC 5.6.1.3]
  Kif6 (101954296): kinesin family member 6/9 [K10397]
  101957057: kinesin family member 6/9 [K10397]
  Kif9 (101969224): kinesin family member 6/9 [K10397]
  Kif11 (101954560): kinesin family member 11 [K10398]
  Kif12 (101971888): kinesin family member 12 [K10399]
  Kif15 (101973007): kinesin family member 15 [K10400]
  Kif18a (101973351): kinesin family member 18A [K10401]
  Kif20b (101958220): kinesin family member 20 [K10402]
  Kif20a (101962483): kinesin family member 20 [K10402]
  Kif22 (101977371): kinesin family member 22 [K10403]
  Kif26b (101970460): kinesin family member 26 [K10404]
  Kif26a (101972603): kinesin family member 26 [K10404]
  Kifc1 (101962916): kinesin family member C1 (minus-end-directed kinesin ATPase) [K10405; EC 5.6.1.4]
  Kifc3 (101959384): kinesin family member C2/C3 [K10406]
  Kifc2 (101973668): kinesin family member C2/C3 [K10406]
  Klc2 (101958700): kinesin light chain [K10407]
  Klc4 (101960628): kinesin light chain [K10407]
  Klc3 (101972161): kinesin light chain [K10407]
  Klc1 (101975249): kinesin light chain [K10407]
  Dnah8 (101955739): dynein axonemal heavy chain [K10408]
  Dnah11 (101956377): dynein axonemal heavy chain [K10408]
  Dnah14 (101956455): dynein axonemal heavy chain [K10408]
  Dnah2 (101958589): dynein axonemal heavy chain [K10408]
  Dnah5 (101960717): dynein axonemal heavy chain [K10408]
  Dnah1 (101962522): dynein axonemal heavy chain [K10408]
  Dnah12 (101963765): dynein axonemal heavy chain [K10408]
  Dnah7 (101964277): dynein axonemal heavy chain [K10408]
  Dnah10 (101973828): dynein axonemal heavy chain [K10408]
  Dnah3 (101974929): dynein axonemal heavy chain [K10408]
  Dnah9 (101975427): dynein axonemal heavy chain [K10408]
  Dnah17 (101978222): dynein axonemal heavy chain [K10408]
  Dnah6 (101978421): dynein axonemal heavy chain [K10408]
  Dnai1 (101954536): dynein axonemal intermediate chain 1 [K10409]
  Dnal1 (101974172): dynein axonemal light chain 1 [K10411]
  Dnal4 (101964830): dynein axonemal light chain 4 [K10412]
  Dync1h1 (101956429): dynein cytoplasmic 1 heavy chain [K10413]
  Dync2h1 (101955595): dynein cytoplasmic 2 heavy chain [K10414]
  Dync1i1 (101974109): dynein cytoplasmic 1 intermediate chain [K10415]
  Dync1i2 (101976539): dynein cytoplasmic 1 intermediate chain [K10415]
  Dync2li1 (101965434): dynein cytoplasmic 2 light intermediate chain [K10417]
  Dynll2 (101966976): dynein light chain LC8-type [K10418]
  Dynll1 (101977957): dynein light chain LC8-type [K10418]
  Dynlrb2 (101968392): dynein light chain roadblock-type [K10419]
  Dynlrb1 (101977566): dynein light chain roadblock-type [K10419]
  Dynlt1 (101961036): dynein light chain Tctex-type 1/3 [K10420]
  Dynlt3 (101967282): dynein light chain Tctex-type 1/3 [K10420]
  Dctn2 (101972322): dynactin 2 [K10424]
  Dctn3 (101968627): dynactin 3 [K10425]
  Dctn4 (101960661): dynactin 4 [K10426]
  Dctn5 (101954439): dynactin 5 [K10427]
  Dctn6 (101955260): dynactin 6 [K10428]
  Dnai2 (101972506): dynein axonemal intermediate chain 2 [K11143]
  Cenpe (101965144): centromeric protein E [K11498]
  Tnnc2 (101972951): troponin C, skeletal muscle [K12042]
  Tnni2 (101964446): troponin I, fast skeletal muscle [K12043]
  Tnni3 (101969739): troponin I, cardiac muscle [K12044]
  Tnnt2 (101975332): troponin T, cardiac muscle [K12045]
  Tnnt3 (101965315): troponin T, fast skeletal muscle [K12046]
  Acta2 (101955151): actin, aortic smooth muscle [K12313]
  Actc1 (101971942): actin, alpha cardiac muscle [K12314]
  Actg2 (101962491): actin, gamma-enteric smooth muscle [K12315]
  Myo10 (101971678): myosin X [K12559]
  Myl3 (101967880): myosin light chain 3 [K12749]
  Myl4 (101965247): myosin light chain 4 [K12750]
  Myl6b (101958032): myosin light chain 6B [K12751]
  Myl6 (101958324): myosin light polypeptide 6 isoform X3 [K12751]
  Myl5 (101956037): myosin light chain 5 isoform X2 [K12753]
  Myl7 (101958250): myosin regulatory light chain 2, atrial isoform [K12754]
  Myl9 (101965744): myosin regulatory light polypeptide 9 [K12755]
  Myl10 (101961154): myosin regulatory light chain 10 isoform X1 [K12756]
  Myl12b (101966654): myosin regulatory light chain 12B [K12757]
  101966943: myosin regulatory light chain 12 [K12757]
  Myl11 (101954993): myosin regulatory light chain 2, skeletal muscle isoform [K12758]
  Stard9 (101978050): StAR-related lipid transfer protein 9 [K16491]
  Hook3 (101958470): protein HOOK3 [K16536]
  Actr1b (101965502): centractin [K16575]
  Actr1a (101972407): centractin [K16575]
  Actr10 (101962565): actin-related protein 10 [K16576]
  Bicdl2 (101955921): BICD family-like cargo adapter [K16756]
  Bicdl1 (101964601): BICD family-like cargo adapter [K16756]
  Kif23 (101977221): kinesin family member 23 [K17387]
  Myo16 (101956605): myosin XVI [K17481]
  Kif13b (101960425): kinesin family member 13 [K17914]
  Kif13a (101973067): kinesin family member 13 [K17914]
  Kif14 (101956094): kinesin family member 14 [K17915]
  Kif16b (101971576): kinesin family member 16B [K17916]
  Kif25 (101961218): kinesin family member 25 [K18627]
  Kif7 (101971179): kinesin family member 7 [K18806]
  Kif3b (101960544): kinesin family member 3B [K20196]
  Kif3c (101956644): kinesin family member 3C [K20197]
  Kif17 (101976394): kinesin family member 17 [K20198]
  Myo7b (101967324): myosin VIIb [K21868]
  Kif21a (101974311): kinesin family member 21 [K24185]
  Kif21b (101977931): kinesin family member 21 [K24185]
  Kif27 (101968505): kinesin family member 27 [K24186]
  Myh8 (101972978): myosin-8 [K24220]
  101973267: myosin-4 [K24220]
  Myh3 (101974020): myosin-3 [K24220]
  Dnai3 (101970271): dynein axonemal intermediate chain 3 [K24722]
  Dnai4 (101978221): dynein axonemal intermediate chain 4 [K24723]
  Kifap3 (101972540): kinesin-associated protein 3 [K25388]
  Dynlt2 (101962372): dynein light chain Tctex-type 2 [K25419]
  Dynlt4 (101965495): dynein light chain Tctex-type 4 [K25420]
  Dynlt5 (101955016): dynein light chain Tctex-type 5 [K25421]
  Myo19 (101976241): myosin XIX [K25838]
  101956383: kinesin family member 18B [K26156]
  Kif18b (101964956): kinesin family member 18B [K26156]
  Kif19 (101968075): kinesin family member 19 [K26157]
  101968299: kinesin family member 19 [K26157]
